Tetrahydrofolate interconversion in Effusibacillus lacus

Class: One-carbon metabolism. Proteins placed by automatic annotation (unreviewed entries).

Member: glycine hydroxymethyltransferase (EC 2.1.2.1). Genes: glyA (EFBL_1222, A0A292YI83)
  (6R)-5,10-methylene-5,6,7,8-tetrahydrofolate + glycine + H2O = (6S)-5,6,7,8-tetrahydrofolate + L-serine [RHEA:15481]
Member: methylenetetrahydrofolate reductase (NADH) (EC 1.5.1.54); methylenetetrahydrofolate reductase [NAD(P)H] (EC 1.5.1.20). Genes: EFBL_2748 (A0A292YMD5)
  (6S)-5-methyl-5,6,7,8-tetrahydrofolate + NAD(+) = (6R)-5,10-methylene-5,6,7,8-tetrahydrofolate + NADH + H(+) [RHEA:19821]
Member: methylenetetrahydrofolate dehydrogenase (NADP(+)) (EC 1.5.1.5); methenyltetrahydrofolate cyclohydrolase (EC 3.5.4.9). Genes: folD (EFBL_2557, A0A292YQY9)
  (6R)-5,10-methylene-5,6,7,8-tetrahydrofolate + NADP(+) = (6R)-5,10-methenyltetrahydrofolate + NADPH [RHEA:22812]
  (6R)-5,10-methenyltetrahydrofolate + H2O = (6R)-10-formyltetrahydrofolate + H(+) [RHEA:23700]
Other members. Genes: EFBL_1725 (A0A292YMH6)
